Miscellaneous in Bacillus halotolerans RRC 101
Subsystem of AGORA2 Bacillus halotolerans RRC 101, a genome-scale metabolic model of Bacillus halotolerans RRC 101, version 2.01. It holds 15 reactions and 36 genes.

reaction | equation | compartment | EC | gene rule | PMID
AAMNAOR: alpha-amino acid:NADP+ oxidoreductase (deaminating) | alpha-Amino acid + Water + Nicotinamide adenine dinucleotide phosphate <=> 2-Oxocarboxylate + Nicotinamide adenine dinucleotide phosphate - reduced + Ammonium | cytosol | - | L236_RS0111640 or bcd [WP_024121987.1] | -
LAAOR: L-amino-aicd:NAD+ oxidoreductase (deaminating) | Water + L-2-Amino acid + Nicotinamide adenine dinucleotide <=> 2-Oxocarboxylate + Nicotinamide adenine dinucleotide - reduced + Ammonium | cytosol | - | L236_RS0111640 or bcd [WP_024121987.1] | -
PYRAT: D-Amino acid:pyruvate aminotransferase | D-Amino acid + proton + Pyruvate <=> 2-Oxocarboxylate + D-alanine | cytosol | - | WP_024120751.1 | -
AAPAT: ADP:alpha-D-aldose-1-phosphate adenylyltransferase | ADP + beta-L-Aldose 1-phosphate <=> ADP-aldose + hydrogenphosphate | cytosol | - | WP_024121349.1 or WP_049809919.1 | -
AMDH: Amide hydrolase | Amide + Water <=> R total + Ammonium | cytosol | - | (WP_024121330.1 or L236_RS0110305 or L236_RS0107730 or WP_024121765.1) or L236_RS0120155 | -
GLYALDPP: D-Glyceraldehyde 3-phosphate phosphatase | L-arginine + Glyceraldehyde 3-phosphate <=> proton + L-N2-(2-Carboxyethyl)arginine + hydrogenphosphate | cytosol | - | L236_RS0118615 or L236_RS0118805 or WP_024123187.1 or WP_024123156.1 | -
H2CO3D: Carboxylic Acid Dissociation | Carbon dioxide + Water <=> proton + Bicarbonate | cytosol | 4.2.1.1 | WP_024120034.1 or L236_RS0117485 or WP_024122594.1 or L236_RS0115340 or WP_024122958.1 | -
OHNADOR: alcohol:NAD+ oxidoreductase | 2-Hydroxymethylnaphthalene + Nicotinamide adenine dinucleotide <=> 2-Naphthaldehyde + proton + Nicotinamide adenine dinucleotide - reduced | cytosol | - | L236_RS0109570 or WP_024120060.1 or WP_024121632.1 or L236_RS0113360 or WP_024122615.1 or WP_024121037.1 | -
OHOR: alcohol:NAD+ oxidoreductase | 1-Hydroxymethylnaphthalene + Nicotinamide adenine dinucleotide <=> 1-Naphthaldehyde + proton + Nicotinamide adenine dinucleotide - reduced | cytosol | - | WP_024121037.1 or WP_024122615.1 or L236_RS0113360 or L236_RS0109570 or WP_024120060.1 or WP_024121632.1 | -
POHNADOR: primary_alcohol:NAD+ oxidoreductase | Primary alcohol + Nicotinamide adenine dinucleotide <=> Aldehyde + proton + Nicotinamide adenine dinucleotide - reduced | cytosol | - | WP_024122615.1 or WP_024121037.1 or WP_024120060.1 or WP_024121632.1 or L236_RS0109570 or L236_RS0113360 | -
PPH: [Acetyl-CoA carboxylase] phosphate phosphohydrolase | [Acetyl-CoA carboxylase] phosphate + Water <=> [Acetyl-CoA carboxylase] + proton + hydrogenphosphate | cytosol | - | WP_024123170.1 or WP_024120584.1 | -
PRDX: Peroxidase (Multiple Substrates) | Hydrogen peroxide + methanol => formaldehyde + 2 Water | cytosol | 1.11.1.21, 1.11.1.6, 1.11.1.7 | WP_024120402.1 or WP_024123340.1 or L236_RS0103970 or L236_RS0119865 or WP_024120674.1 or L236_RS0119650 | -
SOHOR: Secondary_alcohol:NAD+ oxidoreductase | Secondary alcohol + Nicotinamide adenine dinucleotide <=> proton + Ketone + Nicotinamide adenine dinucleotide - reduced | cytosol | - | WP_024121632.1 or WP_024120060.1 or L236_RS0109570 or L236_RS0113360 or WP_024122615.1 or WP_024121037.1 | -
r0610: CTP:D-Tagatose 6-Phosphate 1-Phosphotransferase | D-tagatofuranose 6-phosphate(2-) + CTP <=> D-tagatofuranose 1,6-bisphosphate(4-) + CDP + proton | cytosol | - | WP_024123593.1 or L236_RS0121130 or L236_RS0121135 | -
r0611: ITP:D-Tagatose 6-Phosphate 1-Phosphotransferase | D-tagatofuranose 6-phosphate(2-) + ITP(3-) <=> D-tagatofuranose 1,6-bisphosphate(4-) + proton + IDP(3-) | cytosol | - | WP_024123593.1 or L236_RS0121130 or L236_RS0121135 | -